Coenzyme metabolism > phylloquinone biosynthesis > 1,4-dihydroxy-2-naphthoyl-CoA thioesterase (MenH/DHNAT)
Solanum lycopersicum, MapMan bin assignment (MapMan store resource 539)

Identifier: 7.14.6
Parent bin: Coenzyme metabolism > phylloquinone biosynthesis

Genes assigned to this bin (4):
LOC101259914, Solyc03g006440, LOC101245223, Solyc03g006458
